Organism: Salinomyces thailandicus. Proteins placed by automatic annotation (unreviewed entries).

Member: glutathione gamma-glutamate hydrolase (EC 3.4.19.13); gamma-glutamyltransferase (EC 2.3.2.2). Genes: B0A50_05121 (A0A4U0TWD1)
  an S-substituted glutathione + H2O = an S-substituted L-cysteinylglycine + L-glutamate [RHEA:59468]
  glutathione + H2O = L-cysteinylglycine + L-glutamate [RHEA:28807]
  an N-terminal (5-L-glutamyl)-[peptide] + an alpha-amino acid = 5-L-glutamyl amino acid + an N-terminal L-alpha-aminoacyl-[peptide] [RHEA:23904]

Pathway: glutathione metabolism (sulfur metabolism) in Salinomyces thailandicus.
